IMP biosynthesis via de novo pathway in Natrarchaeobaculum aegyptiacum

Class: Purine metabolism. Proteins placed by automatic annotation (unreviewed entries).

Sub-pathway: 5-amino-1-(5-phospho-D-ribosyl)imidazole from N(2)-formyl-N(1)-(5-phospho-D-ribosyl)glycinamide
Step 1 of 2: phosphoribosylformylglycinamidine synthase (EC 6.3.5.3). Genes: purS (B1756_06160, A0A2Z2HWS3), purL (B1756_18260, A0A2Z2HX71)
  N(2)-formyl-N(1)-(5-phospho-beta-D-ribosyl)glycinamide + L-glutamine + ATP + H2O = 2-formamido-N(1)-(5-O-phospho-beta-D-ribosyl)acetamidine + L-glutamate + ADP + phosphate + H(+) [RHEA:17129]
Step 1 of 2: phosphoribosylformylglycinamidine synthase (EC 6.3.5.3); glutaminase (EC 3.5.1.2). Genes: purQ (B1756_06165, A0A2Z2HQU7)
  N(2)-formyl-N(1)-(5-phospho-beta-D-ribosyl)glycinamide + L-glutamine + ATP + H2O = 2-formamido-N(1)-(5-O-phospho-beta-D-ribosyl)acetamidine + L-glutamate + ADP + phosphate + H(+) [RHEA:17129]
  L-glutamine + H2O = L-glutamate + NH4(+) [RHEA:15889]
Step 2 of 2: phosphoribosylformylglycinamidine cyclo-ligase (EC 6.3.3.1). Genes: purM (B1756_00315, A0A2Z2HN85)
  2-formamido-N(1)-(5-O-phospho-beta-D-ribosyl)acetamidine + ATP = 5-amino-1-(5-phospho-beta-D-ribosyl)imidazole + ADP + phosphate + H(+) [RHEA:23032]

Sub-pathway: 5-amino-1-(5-phospho-D-ribosyl)imidazole-4-carboxylate from 5-amino-1-(5-phospho-D-ribosyl)imidazole (N5-CAIR route)
Step 1 of 2: 5-(carboxyamino)imidazole ribonucleotide synthase (EC 6.3.4.18). Genes: purK (B1756_15140, A0A2Z2HUR6)
  5-amino-1-(5-phospho-beta-D-ribosyl)imidazole + hydrogencarbonate + ATP = 5-carboxyamino-1-(5-phospho-D-ribosyl)imidazole + ADP + phosphate + 2 H(+) [RHEA:19317]
Step 2 of 2: 5-(carboxyamino)imidazole ribonucleotide mutase (EC 5.4.99.18). Genes: purE (B1756_15145, A0A2Z2HUR4)
  5-carboxyamino-1-(5-phospho-D-ribosyl)imidazole + H(+) = 5-amino-1-(5-phospho-D-ribosyl)imidazole-4-carboxylate [RHEA:13193]

Sub-pathway: 5-amino-1-(5-phospho-D-ribosyl)imidazole-4-carboxamide from 5-amino-1-(5-phospho-D-ribosyl)imidazole-4-carboxylate
Step 1 of 2: phosphoribosylaminoimidazolesuccinocarboxamide synthase (EC 6.3.2.6). Genes: purC (B1756_06100, A0A2Z2HQU0)
  5-amino-1-(5-phospho-D-ribosyl)imidazole-4-carboxylate + L-aspartate + ATP = (2S)-2-[5-amino-1-(5-phospho-beta-D-ribosyl)imidazole-4-carboxamido]succinate + ADP + phosphate + 2 H(+) [RHEA:22628]

Sub-pathway: IMP from 5-formamido-1-(5-phospho-D-ribosyl)imidazole-4-carboxamide
Step 1 of 1: IMP cyclohydrolase (EC 3.5.4.10). Genes: purO (B1756_08000, A0A2Z2I0I9)
  IMP + H2O = 5-formamido-1-(5-phospho-D-ribosyl)imidazole-4-carboxamide [RHEA:18445]

Sub-pathway: N(1)-(5-phospho-D-ribosyl)glycinamide from 5-phospho-alpha-D-ribose 1-diphosphate
Step 1 of 2: amidophosphoribosyltransferase (EC 2.4.2.14). Genes: purF (B1756_04565, A0A2Z2HQW0)
  5-phospho-beta-D-ribosylamine + L-glutamate + diphosphate = 5-phospho-alpha-D-ribose 1-diphosphate + L-glutamine + H2O [RHEA:14905]
Step 2 of 2: phosphoribosylamine--glycine ligase (EC 6.3.4.13). Genes: purD (B1756_09965, A0A2Z2HS54)
  5-phospho-beta-D-ribosylamine + glycine + ATP = N(1)-(5-phospho-beta-D-ribosyl)glycinamide + ADP + phosphate + H(+) [RHEA:17453]
